1-deoxy-D-xylulose 5-phosphate biosynthesis in Quadrisphaera setariae

Class: Metabolic intermediate biosynthesis. Proteins placed by automatic annotation (unreviewed entries).

Sub-pathway: 1-deoxy-D-xylulose 5-phosphate from D-glyceraldehyde 3-phosphate and pyruvate
Step 1 of 1: 1-deoxy-D-xylulose-5-phosphate synthase (EC 2.2.1.7). Genes: dxs (FMM08_21300, A0A5C8Z143)
  D-glyceraldehyde 3-phosphate + pyruvate + H(+) = 1-deoxy-D-xylulose 5-phosphate + CO2 [RHEA:12605]
